Lipid IV(A) biosynthesis in Komagataeibacter swingsii

Class: Glycolipid biosynthesis. Proteins placed by automatic annotation (unreviewed entries).

Sub-pathway: lipid IV(A) from (3R)-3-hydroxytetradecanoyl-[acyl-carrier-protein] and UDP-N-acetyl-alpha-D-glucosamine
Step 2 of 6: UDP-3-O-acyl-N-acetylglucosamine deacetylase (EC 3.5.1.108). Genes: lpxC (CFR76_15245, A0A2V4R8C6)
  a UDP-3-O-[(3R)-3-hydroxyacyl]-N-acetyl-alpha-D-glucosamine + H2O = a UDP-3-O-[(3R)-3-hydroxyacyl]-alpha-D-glucosamine + acetate [RHEA:67816]
Step 6 of 6: tetraacyldisaccharide 4'-kinase (EC 2.7.1.130). Genes: lpxK (CFR76_03580, A0A2V4RS59)
  a lipid A disaccharide + ATP = a lipid IVA + ADP + H(+) [RHEA:67840]
